# Predicted complex BRX1-DRS1-ERB1-NOP53 and others
Organism: Saccharomyces cerevisiae S288C
Complex Portal accession: CPX-27794

Components:
DRS1 (ATP-dependent RNA helicase DRS1, UniProt P32892)
NOP7 (Pescadillo homolog, UniProt P53261)
ERB1 (Ribosome biogenesis protein ERB1, UniProt Q04660)
BRX1 (Ribosome biogenesis protein BRX1, UniProt Q08235)
YTM1 (Ribosome biogenesis protein YTM1, UniProt Q12024)
NOP53 (Ribosome biogenesis protein NOP53, UniProt Q12080)

Evidence: machine learning method evidence used in automatic assertion (ECO:0008004)